Beta-alanine metabolism in Paeniclostridium sordellii W2922
Subsystem of AGORA2 Paeniclostridium sordellii W2922, a genome-scale metabolic model of Paeniclostridium sordellii W2922, version 2.01. It holds 3 reactions and 1 gene.
Reactions are grouped by the subsystem they have in other AGORA2 strains.

1. Aminobutyraldehyde Dehydrogenase (ABUTD), EC 1.2.1.-, 1.2.1.19, 1.2.1.3
   4-Aminobutanal + Water + Nicotinamide adenine dinucleotide => 4-Aminobutanoate + 2 proton + Nicotinamide adenine dinucleotide - reduced  (cytoplasm)
   Genes: Paeniclostridium_sordellii_W2922__.RAST.CDS.992

2. 4-Aminobutyraldehyde:nad[c]+ oxidoreductase (ABUTR), EC 1.2.1.3
   4-Aminobutanal + Water + Nicotinamide adenine dinucleotide phosphate <=> 4-Aminobutanoate + 2 proton + Nicotinamide adenine dinucleotide phosphate - reduced  (cytoplasm)
   Genes: Paeniclostridium_sordellii_W2922__.RAST.CDS.992

3. Beta-Aminopropion Aldehyde:NAD+ Oxidoreductase (BAMPPALDOX)
   beta-Aminopropion aldehyde + Water + Nicotinamide adenine dinucleotide => beta-alanine + 2 proton + Nicotinamide adenine dinucleotide - reduced  (cytoplasm)
   Genes: Paeniclostridium_sordellii_W2922__.RAST.CDS.992